A KEGG organism pathway
Organism: Venturia canescens (Eukaryotes > Animals > Insects > Hymenoptera)
Genes are placed on KEGG's reference pathway by orthology. The organism may not use every step.

Interactions and regulation (reference wiring, genes placed by orthology):
* 122417112 [BMP4] activates tkv/sax.
* tkv/sax activates Mad/122417445 [SMAD1] by phosphorylation.
* tkv/sax binds wit.
* sog inhibits gbb group (gbb, 122417112 [BMP4], 122407908 [BMP7], 122419239 [BMP7]).
* gbb group activates wit.
* Mad/122417445 [SMAD1] activates Med.
* The complex of Med + Mad/122417445 [SMAD1] induces expression of emc.
* rl inhibits Mad/122417445 [SMAD1] and Smox.
* Smox activates Med.
* l(2)k09913/122412256 [TMEM53] inhibits Mad/122417445 [SMAD1].
* MAN1 inhibits Mad/122417445 [SMAD1] and Smox.
* babo activates Smox by phosphorylation.
* Dad inhibits Smox and Mad/122417445 [SMAD1].
* Dad binds Smurf.
* Smurf inhibits babo.
* Sara dissociates from Smox.
* The complex of Med + Smox activates the complex of Dp + 122409618 [E2F4_5] + 122409222 [RBL1].
* The complex of SkpA + Cul1 + Roc1a inhibits Smox.
* Snoo binds the complex of HDAC1 + Sin3A.
* The complex of Snoo + HDAC1 + Sin3A inhibits Med.
* 122412089 [TGIF1] inhibits Smox.
* sax activates Smox by phosphorylation.
* Rho1 activates Rok.
* mts/Pp2A-29B activates 122415382 [RPS6KB]/122415383 [RPS6KB] by dephosphorylation.

Genes:
* 122406419: activin receptor type-2A-like [K13596; EC 2.7.11.30]
* Mad (122407022): protein mothers against dpp [K04676]
* gbb (122407821): protein 60A [K16621]
* 122407908: protein 60A-like [K16621]
* Snoo (122408103): ski oncogene [K26503]
* Med (122408285): mothers against decapentaplegic homolog 4 isoform X1 [K04501]
* rl (122408774): mitogen-activated protein kinase 1 isoform X1 [K04371; EC 2.7.11.24]
* 122409222: retinoblastoma-like protein 1 [K04681]
* 122409618: transcription factor E2F4-like isoform X1 [K04682]
* Dp (122410711): transcription factor Dp-1 [K04683]
* l(2)k09913 (122410922): transmembrane protein 53 isoform X1 [K28359]
* Sara (122411152): zinc finger FYVE domain-containing protein 9 isoform X1 [K04679]
* mts (122411524): serine/threonine-protein phosphatase 2A catalytic subunit alpha isoform [K04382; EC 3.1.3.16]
* 122412089: homeobox protein TGIF2-like isoform X1 [K19383]
* 122412157: follistatin-A isoform X1 [K04661]
* 122412256: transmembrane protein 53 [K28359]
* babo (122412660): TGF-beta receptor type-1 isoform X1 [K04674; EC 2.7.11.30]
* sax (122412789): activin receptor type-1-like [K04675; EC 2.7.11.30]
* Pp2A-29B (122412820): serine/threonine-protein phosphatase 2A 65 kDa regulatory subunit [K03456]
* Rho1 (122412974): ras-like GTP-binding protein Rho1 isoform X1 [K04513]
* Cul1 (122413037): cullin-1 isoform X1 [K03347]
* tkv (122413068): bone morphogenetic protein receptor type-1B [K13578; EC 2.7.11.30]
* 122413511: thrombospondin type-1 domain-containing protein 4-like [K23377]
* 122413606: ADAMTS-like protein 4 isoform X1 [K23377]
* SkpA (122414465): S-phase kinase-associated protein 1 [K03094]
* sog (122414507): dorsal-ventral patterning protein Sog [K04657]
* Sin3A (122414612): paired amphipathic helix protein Sin3b isoform X1 [K11644]
* Smurf (122414872): E3 ubiquitin-protein ligase Smurf1 isoform X1 [K04678; EC 2.3.2.26]
* Roc1a (122414880): RING-box protein 1A [K03868; EC 2.3.2.32]
* 122415382: ribosomal protein S6 kinase beta-1-like [K04688; EC 2.7.11.1]
* 122415383: ribosomal protein S6 kinase beta-1-like [K04688; EC 2.7.11.1]
* wit (122416281): bone morphogenetic protein receptor type-2 [K04671; EC 2.7.11.30]
* Smox (122416502): mothers against decapentaplegic homolog 3 [K23605]
* MAN1 (122416943): inner nuclear membrane protein Man1 [K19410]
* 122417112: protein decapentaplegic-like [K04662]
* 122417178: activin receptor type-2A-like [K13596; EC 2.7.11.30]
* Dad (122417439): putative uncharacterized protein DDB_G0277255 isoform X1 [K04677]
* 122417445: protein mothers against dpp-like [K04676]
* HDAC1 (122418136): histone deacetylase HDAC1 [K06067; EC 3.5.1.98]
* Rok (122418533): rho-associated protein kinase 1 isoform X1 [K04514; EC 2.7.11.39]
* nej (122419127): histone lysine acetyltransferase CREBBP isoform X1 [K04498; EC 2.3.1.48]
* emc (122419201): DNA-binding protein inhibitor ID-3 [K17693]
* 122419239: protein 60A-like [K16621]

Compounds on the reference map, across all species:
Fe3+

This pathway is TGF-beta signaling pathway - Venturia canescens.
KEGG pathway vcan04350
Class: Environmental Information Processing > Signal transduction

The transforming growth factor-beta (TGF-beta) family members, which include TGF-betas, activins and bone morphogenetic proteins (BMPs), are structurally related secreted cytokines found in species ranging from worms and insects to mammals. A wide spectrum of cellular functions such as proliferation, apoptosis, differentiation and migration are regulated by TGF-beta family members. TGF-beta family member binds to the Type II receptor and recruits Type I, whereby Type II receptor phosphorylates and activates Type I. The Type I receptor, in turn, phosphorylates receptor-activated Smads ( R-Smads: Smad1, Smad2, Smad3, Smad5, and Smad8). Once phosphorylated, R-Smads associate with the co-mediator Smad, Smad4, and the heteromeric complex then translocates into the nucleus. In the nucleus, Smad complexes activate specific genes through cooperative interactions with other DNA-binding and coactivator (or co-repressor) proteins.

Related pathways:
* Ubiquitin mediated proteolysis
